Starch and sucrose metabolism - Agromyces larvae
KEGG pathway alav00500
Organism: Agromyces larvae (Prokaryotes > Bacteria > Actinomycetota > Agromyces)
The steps and any description are KEGG's general ones. This genome's genes are matched to them by orthology.
Class: Metabolism > Carbohydrate metabolism

[Trehalose biosynthesis, D-glucose-1P => trehalose (module M00565, partly present)]
Step 1: D-Glucose 1-phosphate => ADP-glucose. ATP + D-Glucose 1-phosphate <=> Diphosphate + ADP-glucose (R00948, EC 2.7.7.27). Catalysed by glucose-1-phosphate adenylyltransferase: glgC (MTO99_04890).
Step 2: ADP-glucose => Amylose. Reaction R02421. No gene is listed for this step.
Step 3: Amylose <=> Starch (R02110, EC 2.4.1.18). Catalysed by 1,4-alpha-glucan branching enzyme: glgB (MTO99_06145).
Step 4: Starch => Maltodextrin. Starch + n H2O <=> (n+1) Maltodextrin (R11261, EC 3.2.1.68). Catalysed by isoamylase: glgX (MTO99_06125).
Step 5: Maltodextrin <=> 1-alpha-D-[(1->4)-alpha-D-Glucosyl](n-1)-alpha-D-glucopyranoside. Reaction R01824. No gene is listed for this step.
Step 6: 1-alpha-D-[(1->4)-alpha-D-Glucosyl](n-1)-alpha-D-glucopyranoside => alpha,alpha-Trehalose. Reaction R11256. No gene is listed for this step.

[Glycogen degradation, glycogen => glucose-6P (module M00855, partly present)]
Step 1: Starch => D-Glucose 1-phosphate. Starch + Orthophosphate <=> Amylose + D-Glucose 1-phosphate (R02111, EC 2.4.1.1). Catalysed by glycogen phosphorylase: glgP (MTO99_06135).
Step 2: D-Glucose 1-phosphate <=> D-Glucose 6-phosphate (R08639, EC 5.4.2.2). Catalysed by phosphoglucomutase: pgm (MTO99_16220).

[Further reactions]
D-Glucose 1-phosphate => UDP-glucose. UTP + D-Glucose 1-phosphate <=> Diphosphate + UDP-glucose (R00289, EC 2.7.7.9). Catalysed by UTP--glucose-1-phosphate uridylyltransferase: galU (MTO99_08900).
D-Glucose => D-Glucose 6-phosphate. ATP + D-Glucose <=> ADP + D-Glucose 6-phosphate (R00299, EC 2.7.1.2). Catalysed by glucokinase: MTO99_02375, MTO99_03475, MTO99_09950.
alpha,alpha-Trehalose => D-Glucose + beta-D-Glucose 1-phosphate. alpha,alpha-Trehalose + Orthophosphate <=> D-Glucose + beta-D-Glucose 1-phosphate (R02727, EC 2.4.1.64). Catalysed by alpha,alpha-trehalose phosphorylase: MTO99_14810.
D-Glucose 6-phosphate <=> D-Fructose 6-phosphate (R00771, EC 5.3.1.9). Catalysed by glucose-6-phosphate isomerase: MTO99_05175.
UDP-glucose + D-Glucose 6-phosphate => alpha,alpha'-Trehalose 6-phosphate. UDP-glucose + alpha-D-Glucose 6-phosphate <=> UDP + alpha,alpha'-Trehalose 6-phosphate (R02737, EC 2.4.1.15). Catalysed by trehalose 6-phosphate synthase: MTO99_06730.
D-Glucose 1-phosphate + ADP-glucose => alpha-Maltose 1-phosphate. ADP-glucose + D-Glucose 1-phosphate <=> ADP + alpha-Maltose 1-phosphate (R11530, EC 2.4.1.342). Catalysed by alpha-maltose-1-phosphate synthase: glgA (MTO99_04885).
alpha-Maltose 1-phosphate => Amylose. alpha-Maltose 1-phosphate + Amylose(n) <=> Orthophosphate + Amylose(n+2) (R09994, EC 2.4.99.16). Catalysed by starch synthase (maltosyl-transferring): MTO99_06140.
Cellobiose => D-Glucose. Cellobiose + H2O <=> 2 D-Glucose (R00306, EC 3.2.1.21). Catalysed by beta-glucosidase: MTO99_00045, MTO99_00090, MTO99_13970, MTO99_15885; beta-glucosidase: MTO99_06370, MTO99_16185.
Cellobiose => 6-Phospho-beta-D-glucosyl-(1,4)-D-glucose. Protein N(pi)-phospho-L-histidine + Cellobiose <=> Protein histidine + 6-Phospho-beta-D-glucosyl-(1,4)-D-glucose (R11172, EC 2.7.1.205). Catalysed by cellobiose PTS system EIIB component: MTO99_10395.
Cellulose => Cellodextrin. Cellulose + H2O <=> Cellulose + Cellodextrin (R11307, EC 3.2.1.4). Catalysed by endoglucanase: MTO99_16140, MTO99_16010.
Cellodextrin => Cellobiose + D-Glucose. Cellodextrin + (n-2) H2O <=> (n-2) D-Glucose + Cellobiose (R02887, EC 3.2.1.21). Catalysed by beta-glucosidase: MTO99_00045, MTO99_00090, MTO99_13970, MTO99_15885; beta-glucosidase: MTO99_06370, MTO99_16185.
Cellodextrin <=> Cellobiose (R11308, EC 3.2.1.4). Catalysed by endoglucanase: MTO99_16140, MTO99_16010.
Maltose => D-Glucose. Maltose + H2O <=> 2 D-Glucose (R00028, EC 3.2.1.20). Catalysed by alpha-glucosidase: MTO99_16375, MTO99_16825, MTO99_16880, MTO99_16900.
Sucrose => D-Glucose + D-Fructose. Sucrose + H2O <=> D-Fructose + D-Glucose (R00801, EC 3.2.1.20). Catalysed by alpha-glucosidase: MTO99_16375, MTO99_16825, MTO99_16880, MTO99_16900.
beta-D-Glucoside => D-Glucose. beta-D-Glucoside + H2O <=> D-Glucose + ROH (R03527, EC 3.2.1.21). Catalysed by beta-glucosidase: MTO99_00045, MTO99_00090, MTO99_13970, MTO99_15885; beta-glucosidase: MTO99_06370, MTO99_16185.
